Organism: Halomicrobium zhouii. Proteins placed by automatic annotation (unreviewed entries).

Sub-pathway: AMP from IMP
Step 1 of 2: adenylosuccinate synthase (EC 6.3.4.4). Genes: purA (SAMN05216559_1497, A0A1I6KSX5)
  IMP + L-aspartate + GTP = N(6)-(1,2-dicarboxyethyl)-AMP + GDP + phosphate + 2 H(+) [RHEA:15753]
Step 2 of 2: adenylosuccinate lyase (EC 4.3.2.2). Genes: SAMN05216559_2525 (A0A1I6LEE6)
  (2S)-2-[5-amino-1-(5-phospho-beta-D-ribosyl)imidazole-4-carboxamido]succinate = 5-amino-1-(5-phospho-beta-D-ribosyl)imidazole-4-carboxamide + fumarate [RHEA:23920]
  N(6)-(1,2-dicarboxyethyl)-AMP = fumarate + AMP [RHEA:16853]

Pathway: AMP biosynthesis via de novo pathway (purine metabolism) in Halomicrobium zhouii.
